One subsystem of EMBL GEMs Paenibacillus odorifer DSM 15391, a genome-scale metabolic model of Paenibacillus odorifer DSM 15391: 4 reactions and 5 genes.
The model file names no subsystems; reactions are grouped by the subsystem or pathway that their identifiers have in BiGG, VMH, KEGG or MetaCyc, so a group may be only a fragment of its pathway.

- L-Malate + NADP+ -> CO2 + NADPH + Pyruvate in the cytosol. Malic enzyme (NADP) (EC 1.1.1.40), encoded by PODO_RS11025 [WP_036683453_1].
- H2O + Diphosphate -> H+ + 2 Phosphate in the cytosol. Inorganic diphosphatase (EC 3.6.1.1), encoded by PODO_RS09075 [WP_036678878_1] or PODO_RS04465 [WP_036680844_1] or WP_080742511.1.
- H2O + Inorganic triphosphate -> H+ + Phosphate + Diphosphate in the cytosol. Inorganic triphosphatase (EC 3.6.1.25), encoded by PODO_RS09075 [WP_036678878_1] or WP_080742511.1.
- CO2 + H2O + Phosphoenolpyruvate -> H+ + Oxaloacetate + Phosphate in the cytosol. Phosphoenolpyruvate carboxylase (EC 4.1.1.31), encoded by ppc [WP_038573414_1].

Genes: PODO_RS11025, PODO_RS09075, PODO_RS04465, WP_080742511.1, ppc

Subsystem: Anaplerotic Reactions